Pathway: Polycomb repressive complex - Oenanthe melanoleuca (Eastern black-eared wheatear)
KEGG pathway oma03083
Organism: Oenanthe melanoleuca (Eastern black-eared wheatear) (Eukaryotes > Animals > Birds > Passeriformes)
The steps and any description are KEGG's general ones. This genome's genes are matched to them by orthology.
Class: Genetic Information Processing > Chromosome

[Genes]
  EP300 (130248224): histone acetyltransferase p300 [K04498; EC 2.3.1.48]
  L3MBTL2 (130248226): lethal(3)malignant brain tumor-like protein 2 isoform X1 [K24387]
  SFMBT2 (130248293): scm-like with four MBT domains protein 2 isoform X1 [K26269]
  TFDP1 (130248542): transcription factor Dp-1 isoform X1 [K04683]
  ASXL3 (130248778): putative Polycomb group protein ASXL3 [K11471]
  BCOR (130248917): BCL-6 corepressor isoform X1 [K23215]
  EZH2 (130248948): histone-lysine N-methyltransferase EZH2 isoform X1 [K11430; EC 2.1.1.356]
  JARID2 (130249191): protein Jumonji [K11478]
  TEX10 (130249753): testis-expressed protein 10 isoform X1 [K14827]
  CBX3 (130250092): chromobox protein homolog 3 isoform X1 [K11586]
  ASXL2 (130250603): putative Polycomb group protein ASXL2 [K11471]
  HDAC2 (130251299): histone deacetylase 2 [K06067; EC 3.5.1.98]
  L3MBTL3 (130251320): lethal(3)malignant brain tumor-like protein 3 [K24387]
  USP45 (130251424): ubiquitin carboxyl-terminal hydrolase 45 isoform X1 [K11844; EC 3.4.19.12]
  PCGF1 (130252089): polycomb group RING finger protein 1 isoform X1 [K11487]
  UBE2D3 (130252132): ubiquitin-conjugating enzyme E2 D3 [K06689; EC 2.3.2.23]
  BCORL1 (130252932): BCL-6 corepressor-like protein 1 [K26199]
  OGT (130253195): UDP-N-acetylglucosamine--peptide N-acetylglucosaminyltransferase 110 kDa subunit isoform X1 [K09667; EC 2.4.1.255]
  KDM2A (130253482): lysine-specific demethylase 2A [K10276; EC 1.14.11.27]
  YY1 (130253527): transcriptional repressor protein YY1 [K09201]
  MGA (130253782): MAX gene-associated protein isoform X1 [K23399]
  MAX (130254519): protein max isoform X1 [K04453]
  UBE2D1 (130254699): ubiquitin-conjugating enzyme E2 D1 isoform X1 [K06689; EC 2.3.2.23]
  LCOR (130254732): ligand-dependent corepressor isoform X1 [K26260]
  PCGF5 (130254754): polycomb group RING finger protein 5 isoform X1 [K11489]
  PCGF6 (130254994): polycomb group RING finger protein 6 isoform X1 [K11470]
  EED (130255337): polycomb protein EED isoform X1 [K11462]
  MBD5 (130255801): methyl-CpG-binding domain protein 5 [K23219]
  MTF2 (130256052): metal-response element-binding transcription factor 2 isoform X1 [K11485]
  RNF2 (130256240): E3 ubiquitin-protein ligase RING2 [K10695; EC 2.3.2.27]
  PHC3 (130257014): polyhomeotic-like protein 3 isoform X1 [K11458]
  SCML2 (130257152): sex comb on midleg-like protein 2 [K11465]
  USP16 (130257216): ubiquitin carboxyl-terminal hydrolase 16 isoform X1 [K11844; EC 3.4.19.12]
  SFMBT1 (130258137): scm-like with four MBT domains protein 1 [K26269]
  BAP1 (130258281): ubiquitin carboxyl-terminal hydrolase BAP1 isoform X1 [K08588; EC 3.4.19.12]
  RYBP (130258498): RING1 and YY1-binding protein [K11469]
  RBBP7 (130258609): histone-binding protein RBBP7 [K11659]
  UBE2D2 (130258657): ubiquitin-conjugating enzyme E2 D2 [K06689; EC 2.3.2.23]
  SKP1 (130258942): S-phase kinase-associated protein 1 [K03094]
  CREBBP (130259078): CREB-binding protein isoform X1 [K04498; EC 2.3.1.48]
  USP7 (130259165): ubiquitin carboxyl-terminal hydrolase 7 isoform X1 [K11838; EC 3.4.19.12]
  FOXK1 (130259490): forkhead box protein K1 [K09404]
  FBRSL1 (130259630): fibrosin-1-like protein isoform X1 [K26254]
  KDM2B (130259853): lysine-specific demethylase 2B isoform X1 [K10276; EC 1.14.11.27]
  PHF19 (130260185): PHD finger protein 19 [K11486]
  WDR5 (130260265): WD repeat-containing protein 5 [K14963]
  SUZ12 (130260410): polycomb protein SUZ12 [K11463]
  FOXK2 (130260510): forkhead box protein K2 [K09404]
  CBX4 (130260576): E3 SUMO-protein ligase CBX4 [K11452; EC 2.3.2.-]
  CBX8 (130260578): chromobox protein homolog 8 isoform X1 [K11455]
  CBX2 (130260587): chromobox protein homolog 2 [K11451]
  AUTS2 (130260947): autism susceptibility gene 2 protein isoform X1 [K23214]
  ASXL1 (130261148): polycomb group protein ASXL1 [K11471]
  L3MBTL1 (130261469): lethal(3)malignant brain tumor-like protein 1 isoform X1 [K24387]
  PHC2 (130261616): polyhomeotic-like protein 2 isoform X1 [K11457]
  PHC1 (130262046): polyhomeotic-like protein 1 isoform X1 [K11456]
  130262096: lethal(3)malignant brain tumor-like protein 4 isoform X1 [K24387]
  RBBP4 (130262174): histone-binding protein RBBP4 isoform X1 [K10752]
  SCMH1 (130262187): polycomb protein SCMH1 isoform X1 [K11461]
  HDAC1 (130262361): histone deacetylase 1 [K06067; EC 3.5.1.98]
  YAF2 (130262421): YY1-associated factor 2 [K11468]
  CBX6 (130262538): chromobox protein homolog 6 isoform X1 [K11453]
  HCFC1 (130262918): LOW QUALITY PROTEIN: host cell factor 1 [K14966]
  PHF1 (130263331): PHD finger protein 1 [K11467]
  EZH1 (130263963): histone-lysine N-methyltransferase EZH1 [K17451; EC 2.1.1.356]
  DCAF7 (130264036): DDB1- and CUL4-associated factor 7 [K11805]
  PCGF2 (130264232): polycomb group RING finger protein 2 isoform X1 [K11460]
  CBX7 (130264934): chromobox protein homolog 7 isoform X1 [K11454]
  PCGF3 (130265152): polycomb group RING finger protein 3 isoform X1 [K11488]
  E2F6 (130266741): transcription factor E2F6 isoform X1 [K09390]
  AEBP2 (130267038): zinc finger protein AEBP2 isoform X1 [K17452]
